Pentose phosphate pathway in Planotetraspora thailandica

Class: Carbohydrate degradation. Proteins placed by automatic annotation (unreviewed entries).

Sub-pathway: D-glyceraldehyde 3-phosphate and beta-D-fructose 6-phosphate from D-ribose 5-phosphate and D-xylulose 5-phosphate (non-oxidative stage)
Step 2 of 3: transaldolase (EC 2.2.1.2). Genes: talA_1 (Pth03_00530, A0A8J3XSY1), talA_2 (Pth03_43280, A0A8J3XWZ2)
  D-sedoheptulose 7-phosphate + D-glyceraldehyde 3-phosphate = D-erythrose 4-phosphate + beta-D-fructose 6-phosphate [RHEA:17053]

Sub-pathway: D-ribulose 5-phosphate from D-glucose 6-phosphate (oxidative stage)
Step 1 of 3: glucose-6-phosphate dehydrogenase (NADP(+)) (EC 1.1.1.49); glucose-6-phosphate dehydrogenase [NAD(P)(+)] (EC 1.1.1.363). Genes: zwf_1 (Pth03_00510, A0A8J3UUM1), zwf_2 (Pth03_55310, A0A8J3XW25), zwf_4 (Pth03_62800, A0A8J3XYW3), zwf_3 (Pth03_56020, A0A8J3XZB0), zwf_5 (Pth03_74790, A0A8J3Y1F5)
  D-glucose 6-phosphate + NADP(+) = 6-phospho-D-glucono-1,5-lactone + NADPH + H(+) [RHEA:15841]
Step 2 of 3: 6-phosphogluconolactonase (EC 3.1.1.31). Genes: pgl (Pth03_00490, A0A8J3V7W2)
  6-phospho-D-glucono-1,5-lactone + H2O = 6-phospho-D-gluconate + H(+) [RHEA:12556]
Step 3 of 3: phosphogluconate dehydrogenase (NADP(+)-dependent, decarboxylating) (EC 1.1.1.44). Genes: gnd (Pth03_57870, A0A8J3V644)
  6-phospho-D-gluconate + NADP(+) = D-ribulose 5-phosphate + CO2 + NADPH [RHEA:10116]
